Nitrogen metabolism - Brevundimonas nasdae
KEGG pathway bnd00910
Organism: Brevundimonas nasdae (Prokaryotes > Bacteria > Alphaproteobacteria > Brevundimonas)
Derived from the reference map by orthology, which does not show that the pathway is active here.
Class: Metabolism > Energy metabolism

The biological process of the nitrogen cycle is a complex interplay among different microorganisms catalyzing different reactions, where nitrogen is found in various oxidation states ranging from +5 in nitrate to -3 in ammonia. The core nitrogen cycle involves four reduction pathways and two oxidation pathways. Nitrogen fixation is the process of reducing atmospheric molecular nitrogen to ammonia, a biologically useful reduced form incorporated into amino acids and other vital compounds. The ability of fixing atmospheric nitrogen by the nitrogenase enzyme complex is present in restricted prokaryotes (diazotrophs). The other reduction pathways are assimilatory nitrate reduction and dissimilatory nitrate reduction both for conversion to ammonia, and denitrification. Denitrification is a respiration in which nitrate or nitrite is reduced as a terminal electron acceptor under low oxygen or anoxic conditions, producing gaseous nitrogen compounds (N2, NO and N2O) to the atmosphere. The two oxidation pathways are nitrification and anaerobic ammonium oxidation (anammox). Nitrification is the oxidation of ammonia (NH3) with oxygen into nitrite followed by the oxidation of nitrite into nitrate. The first step is performed by ammonia-oxidizing microorganisms (e.g., Nitrosomonas and Nitrosococcus) and the second step by nitrite-oxidizing microorganisms (e.g., Nitrobacter). Anammox is a biochemical process of oxidizing ammonium (NH4+) into dinitrogen gas (N2) using nitrite as an electron acceptor. It occurs in the anammoxosome, a membrane bound compartment inside the cytoplasm, of anammox bacteria (e.g., Planctomycetes).

Reactions
- Ammonia => L-Glutamine. ATP + L-Glutamate + Ammonia <=> ADP + Orthophosphate + L-Glutamine (R00253, EC 6.3.1.2). Catalysed by glutamine synthetase: glnA (KWG56_04960).
- L-Glutamate <=> Ammonia. L-Glutamate + NAD+ + H2O <=> 2-Oxoglutarate + Ammonia + NADH + H+ (R00243, EC 1.4.1.2). Catalysed by glutamate dehydrogenase: KWG56_15130.
- L-Glutamate <=> Ammonia. L-Glutamate + NADP+ + H2O <=> 2-Oxoglutarate + Ammonia + NADPH + H+ (R00248, EC 1.4.1.13, 1.4.1.4). Catalysed by glutamate dehydrogenase (NADP+): gdhA (KWG56_07115); glutamate synthase (NADPH) large chain: gltB (KWG56_11690); glutamate synthase (NADPH) small chain: KWG56_11685.
- L-Glutamine => L-Glutamate. 2 L-Glutamate + NADP+ <=> L-Glutamine + 2-Oxoglutarate + NADPH + H+ (R00114, EC 1.4.1.13). Catalysed by glutamate synthase (NADPH) large chain: gltB; glutamate synthase (NADPH) small chain: KWG56_11685.
- CO2 => HCO3-. HCO3- + H+ <=> CO2 + H2O (R10092, EC 4.2.1.1). Catalysed by carbonic anhydrase: KWG56_10115.
- 2-Nitropropane => Nitrite. Ethylnitronate + Oxygen + Reduced FMN <=> Acetaldehyde + Nitrite + FMN + H2O (R00025, EC 1.13.12.16). Catalysed by nitronate monooxygenase: KWG56_06905, KWG56_12210.
